Organism: Streptomyces zagrosensis. Proteins placed by automatic annotation (unreviewed entries).

Member: UDP-N-acetylglucosamine diphosphorylase (EC 2.7.7.23); glucosamine-1-phosphate N-acetyltransferase (EC 2.3.1.157). Genes: glmU (FHS42_005372, A0A7W9QE14)
  N-acetyl-alpha-D-glucosamine 1-phosphate + UTP + H(+) = UDP-N-acetyl-alpha-D-glucosamine + diphosphate [RHEA:13509]
  alpha-D-glucosamine 1-phosphate + acetyl-CoA = N-acetyl-alpha-D-glucosamine 1-phosphate + CoA + H(+) [RHEA:13725]

Pathway: LPS lipid A biosynthesis (bacterial outer membrane biogenesis) in Streptomyces zagrosensis.
